Organism: Silicimonas algicola. Proteins placed by automatic annotation (unreviewed entries).

Sub-pathway: L-glutamate from L-proline
Step 2 of 2: L-glutamate gamma-semialdehyde dehydrogenase (EC 1.2.1.88); proline dehydrogenase (EC 1.5.5.2). Genes: C8D95_107149 (A0A316G476)
  L-glutamate 5-semialdehyde + NAD(+) + H2O = L-glutamate + NADH + 2 H(+) [RHEA:30235]
  L-proline + a quinone = (S)-1-pyrroline-5-carboxylate + a quinol + H(+) [RHEA:23784]

Pathway: L-proline degradation into L-glutamate (amino-acid degradation) in Silicimonas algicola.
